Organism: Lonicera japonica
Source: MapMan bin assignment (PLAZA 5.0)

Hydroxymethylpyrimidine diphosphate (5):
Lj1A141T56, Lj1A74G101, Lj2A46T69, Lj5A254G85, Lj8A197T38

Thiazole (4):
Lj1A1226T39 Lj1A866T44 Lju414A3G24 Lju414A3G25

Diphosphokinase (1):
Lj2C1191G7

MapMan bin: Coenzyme metabolism > thiamine pyrophosphate biosynthesis
Identifier: 7.2
Parent bin: Coenzyme metabolism
Child terms with annotated genes: Coenzyme metabolism > thiamine pyrophosphate biosynthesis > hydroxymethylpyrimidine diphosphate biosynthesis (5); Coenzyme metabolism > thiamine pyrophosphate biosynthesis > thiazole biosynthesis (4); Coenzyme metabolism > thiamine pyrophosphate biosynthesis > thiamine diphosphokinase (1)
